Receptor: PLXNA2
Organism: Equus caballus

Ligands in cell-cell communication lists:
SEMA3A: listed by ConnectomeDB2025; inferred from the human pair; PMID 11239433, 23104057
SEMA3B: listed by ConnectomeDB2025; inferred from the human pair; PMID 25335892
SEMA3F: listed by ConnectomeDB2025; inferred from the human pair; PMID 11239433
SEMA5A: listed by ConnectomeDB2025; inferred from the human pair; PMID 25313870
SEMA6A: listed by ConnectomeDB2025; inferred from the human pair; PMID 18327254, 25335892
SEMA6B: listed by ConnectomeDB2025; inferred from the human pair; PMID 25209245